# A6K931
Organism: Rattus norvegicus (translated from human by orthology)
Evidence: text mining, prediction, high-throughput screens or automatic expansion of pathway diagrams; not curated as such by hand
Identifier: A6K931

Text-mined or predicted regulation:
1. Transcription factors without a cited paper, each regulates transcription of A6K931: A0A8I5ZMQ8, E2f4, Egr1, Epas1, Esr1, Ets1, Fos, Foxa1, Gata3, Hnf4a [PAZAR, DoRothEA confidence D]; Arid2 [ReMap, DoRothEA confidence D]; Mitf [HOCOMOCO, JASPAR, PAZAR, DoRothEA confidence C]